Organism: Calamus simplicifolius
Source: MapMan bin assignment (PLAZA 5.0)

Genes assigned to this bin (14):
CALSI_Maker00000377 CALSI_Maker00010056 CALSI_Maker00010069 CALSI_Maker00011205 CALSI_Maker00011901 CALSI_Maker00013525 CALSI_Maker00015785 CALSI_Maker00016170 CALSI_Maker00018256 CALSI_Maker00020311 CALSI_Maker00021666 CALSI_Maker00029685 CALSI_Maker00039596 CALSI_Maker00046383

MapMan bin: Solute transport > carrier-mediated transport > CPA superfamily > CPA-2 family > proton:monovalent cation antiporter (CHX)
Identifier: 24.2.8.2.1
Parent bin: Solute transport > carrier-mediated transport > CPA superfamily > CPA-2 family
